# Lipoic acid metabolism - Bacillus stercoris
KEGG pathway bstr00785
Organism: Bacillus stercoris (Prokaryotes > Bacteria > Bacilli > Bacillus)
The steps and any description are KEGG's general ones. This genome's genes are matched to them by orthology.
Class: Metabolism > Metabolism of cofactors and vitamins

## Pyruvate oxidation, pyruvate => acetyl-CoA (module M00307, complete in this genome)
Step 1: Pyruvate + Thiamin diphosphate => 2-(alpha-Hydroxyethyl)thiamine diphosphate. Pyruvate + Thiamin diphosphate <=> 2-(alpha-Hydroxyethyl)thiamine diphosphate + CO2 (R00014, EC 1.2.4.1). Catalysed by pyruvate dehydrogenase E1 component subunit alpha: pdhA (QI003_07880); pyruvate dehydrogenase E1 component subunit beta: pdhB (QI003_07885).
Step 2: 2-(alpha-Hydroxyethyl)thiamine diphosphate + Enzyme N6-(lipoyl)lysine <=> [Dihydrolipoyllysine-residue acetyltransferase] S-acetyldihydrolipoyllysine + Thiamin diphosphate (R03270, EC 1.2.4.1). Catalysed by pyruvate dehydrogenase E1 component subunit alpha: pdhA; pyruvate dehydrogenase E1 component subunit beta: pdhB.
Step 3: [Dihydrolipoyllysine-residue acetyltransferase] S-acetyldihydrolipoyllysine => Acetyl-CoA + Enzyme N6-(dihydrolipoyl)lysine. Acetyl-CoA + Enzyme N6-(dihydrolipoyl)lysine <=> CoA + [Dihydrolipoyllysine-residue acetyltransferase] S-acetyldihydrolipoyllysine (R02569, EC 2.3.1.12). Catalysed by pyruvate dehydrogenase E2 component (dihydrolipoyllysine-residue acetyltransferase): acoC (QI003_04400), pdhC (QI003_07890).
  Alternative to steps 1-3: Pyruvate => Acetyl-CoA. Pyruvate + CoA + NAD+ <=> Acetyl-CoA + CO2 + NADH + H+ (R00209, EC 1.2.1.104). Catalysed by pyruvate dehydrogenase E1 component subunit alpha: pdhA; pyruvate dehydrogenase E1 component subunit beta: pdhB; dihydrolipoyl dehydrogenase: acoL (QI003_04405), lpdA (QI003_07895), lpdA (QI003_15405); pyruvate dehydrogenase E2 component (dihydrolipoyllysine-residue acetyltransferase): acoC, pdhC.
Step 4: Enzyme N6-(dihydrolipoyl)lysine <=> Enzyme N6-(lipoyl)lysine. Enzyme N6-(dihydrolipoyl)lysine + NAD+ <=> Enzyme N6-(lipoyl)lysine + NADH + H+ (R07618, EC 1.8.1.4). Catalysed by dihydrolipoyl dehydrogenase: acoL, lpdA.

## Glycine cleavage system (module M00621, complete in this genome)
Step 1: Glycine + Lipoylprotein <=> [Protein]-S8-aminomethyldihydrolipoyllysine + CO2 (R03425, EC 1.4.4.2). Catalysed by glycine cleavage system P protein (glycine dehydrogenase) subunit 1: gcvPA (QI003_15665); glycine cleavage system P protein (glycine dehydrogenase) subunit 2: gcvPB (QI003_15660).
Step 2: [Protein]-S8-aminomethyldihydrolipoyllysine + Tetrahydrofolate <=> Dihydrolipoylprotein + 5,10-Methylenetetrahydrofolate + Ammonia (R04125, EC 2.1.2.10). Catalysed by glycine cleavage system T protein (aminomethyltransferase): gcvT (QI003_15670).
Step 3: Dihydrolipoylprotein <=> Lipoylprotein. Dihydrolipoylprotein + NAD+ <=> Lipoylprotein + NADH + H+ (R03815, EC 1.8.1.4). Catalysed by dihydrolipoyl dehydrogenase: acoL, lpdA.
Step 4: From the substrate of step 2: Glycine + Tetrahydrofolate => Ammonia + 5,10-Methylenetetrahydrofolate. Glycine + Tetrahydrofolate + NAD+ <=> 5,10-Methylenetetrahydrofolate + Ammonia + CO2 + NADH + H+ (R01221, EC 1.4.1.27). Catalysed by glycine cleavage system P protein (glycine dehydrogenase) subunit 1: gcvPA; glycine cleavage system P protein (glycine dehydrogenase) subunit 2: gcvPB; dihydrolipoyl dehydrogenase: acoL, lpdA; glycine cleavage system T protein (aminomethyltransferase): gcvT; glycine cleavage system H protein: gcvH (QI003_19865).

## Lipoic acid biosynthesis, animals and bacteria, octanoyl-ACP => dihydrolipoyl-H => dihydrolipoyl-E2 (module M00883, complete in this genome)
Step 1: Octanoyl-[acp] => [Glycine cleavage system H]-N6-octanoyl-L-lysine. Octanoyl-[acp] + Glycine cleavage system H <=> [Glycine cleavage system H]-N6-octanoyl-L-lysine + Acyl-carrier protein (R12428, EC 2.3.1.181). Catalysed by lipoyl(octanoyl) transferase: lipM (QI003_15650).
Step 2: [Glycine cleavage system H]-N6-octanoyl-L-lysine => Dihydrolipoylprotein. [Glycine cleavage system H]-N6-octanoyl-L-lysine + [Fe-S] cluster scaffold protein carrying a [4Fe-4S]2+ cluster + 2 S-Adenosyl-L-methionine + 2 Reduced [2Fe-2S] ferredoxin + 8 H+ <=> Dihydrolipoylprotein + [Fe-S] cluster scaffold protein + 2 Hydrogen sulfide + 4 Fe2+ + 2 L-Methionine + 2 5'-Deoxyadenosine + 2 Oxidized [2Fe-2S] ferredoxin (R12424, EC 2.8.1.8). Catalysed by lipoyl synthase: lipA (QI003_19530).
Step 3: Dihydrolipoylprotein => Enzyme N6-(dihydrolipoyl)lysine. Dihydrolipoylprotein + Lipoyl-carrier protein E2 <=> Glycine cleavage system H + Enzyme N6-(dihydrolipoyl)lysine (R12432, EC 2.3.1.204). Catalysed by lipoyl-[GcvH]:protein N-lipoyltransferase: ywfL (QI003_22325).

## Further reactions
  [Lipoyl-carrier protein E2]-N6-octanoyl-L-lysine => Enzyme N6-(dihydrolipoyl)lysine. [Lipoyl-carrier protein E2]-N6-octanoyl-L-lysine + [Fe-S] cluster scaffold protein carrying a [4Fe-4S]2+ cluster + 2 S-Adenosyl-L-methionine + 2 Reduced [2Fe-2S] ferredoxin + 8 H+ <=> Enzyme N6-(dihydrolipoyl)lysine + [Fe-S] cluster scaffold protein + 2 Hydrogen sulfide + 4 Fe2+ + 2 L-Methionine + 2 5'-Deoxyadenosine + 2 Oxidized [2Fe-2S] ferredoxin (R12423, EC 2.8.1.8). Catalysed by lipoyl synthase: lipA.
  Links Enzyme N6-(dihydrolipoyl)lysine + 2-Methylpropanoyl-CoA and [Dihydrolipoyllysine-residue (2-methylpropanoyl)transferase] S-(2-methylpropanoyl)dihydrolipoyllysine. 2-Methylpropanoyl-CoA + Enzyme N6-(dihydrolipoyl)lysine <=> CoA + [Dihydrolipoyllysine-residue (2-methylpropanoyl)transferase] S-(2-methylpropanoyl)dihydrolipoyllysine (R02662, EC 2.3.1.168). Catalysed by 2-oxoisovalerate dehydrogenase E2 component (dihydrolipoyl transacylase): bfmBB (QI003_15390).
  Links Enzyme N6-(dihydrolipoyl)lysine + (S)-2-Methylbutanoyl-CoA and [Dihydrolipoyllysine-residue (2-methylpropanoyl)transferase] S-(2-methylbutanoyl)dihydrolipoyllysine. (S)-2-Methylbutanoyl-CoA + Enzyme N6-(dihydrolipoyl)lysine <=> CoA + [Dihydrolipoyllysine-residue (2-methylpropanoyl)transferase] S-(2-methylbutanoyl)dihydrolipoyllysine (R03174, EC 2.3.1.168). Catalysed by 2-oxoisovalerate dehydrogenase E2 component (dihydrolipoyl transacylase): bfmBB.
  Links Enzyme N6-(dihydrolipoyl)lysine + 3-Methylbutanoyl-CoA and [Dihydrolipoyllysine-residue (2-methylpropanoyl)transferase] S-(3-methylbutanoyl)dihydrolipoyllysine. 3-Methylbutanoyl-CoA + Enzyme N6-(dihydrolipoyl)lysine <=> CoA + [Dihydrolipoyllysine-residue (2-methylpropanoyl)transferase] S-(3-methylbutanoyl)dihydrolipoyllysine (R04097, EC 2.3.1.168). Catalysed by 2-oxoisovalerate dehydrogenase E2 component (dihydrolipoyl transacylase): bfmBB.
  2-Oxoglutarate + Thiamin diphosphate => 3-Carboxy-1-hydroxypropyl-ThPP. 2-Oxoglutarate + Thiamin diphosphate <=> 3-Carboxy-1-hydroxypropyl-ThPP + CO2 (R00621, EC 1.2.4.2). Catalysed by 2-oxoglutarate dehydrogenase E1 component: sucA (QI003_10480), sucA (QI003_13910).
  3-Carboxy-1-hydroxypropyl-ThPP + Enzyme N6-(lipoyl)lysine <=> [Dihydrolipoyllysine-residue succinyltransferase] S-succinyldihydrolipoyllysine + Thiamin diphosphate (R03316, EC 1.2.4.2). Catalysed by 2-oxoglutarate dehydrogenase E1 component: sucA.
  Links Thiamin diphosphate + 3-Methyl-2-oxobutanoic acid and 2-Methyl-1-hydroxypropyl-ThPP. 3-Methyl-2-oxobutanoic acid + Thiamin diphosphate <=> 2-Methyl-1-hydroxypropyl-ThPP + CO2 (R07599, EC 1.2.4.4). Catalysed by 2-oxoisovalerate dehydrogenase E1 component subunit alpha: bfmBAA (QI003_15400); 2-oxoisovalerate dehydrogenase E1 component subunit beta: bfmBAB (QI003_15395).
  Links 2-Methyl-1-hydroxypropyl-ThPP + Enzyme N6-(lipoyl)lysine and Thiamin diphosphate + [Dihydrolipoyllysine-residue (2-methylpropanoyl)transferase] S-(2-methylpropanoyl)dihydrolipoyllysine. 2-Methyl-1-hydroxypropyl-ThPP + Enzyme N6-(lipoyl)lysine <=> [Dihydrolipoyllysine-residue (2-methylpropanoyl)transferase] S-(2-methylpropanoyl)dihydrolipoyllysine + Thiamin diphosphate (R07600, EC 1.2.4.4). Catalysed by 2-oxoisovalerate dehydrogenase E1 component subunit alpha: bfmBAA; 2-oxoisovalerate dehydrogenase E1 component subunit beta: bfmBAB.
  Links Thiamin diphosphate + 4-Methyl-2-oxopentanoate and 3-Methyl-1-hydroxybutyl-ThPP. 4-Methyl-2-oxopentanoate + Thiamin diphosphate <=> 3-Methyl-1-hydroxybutyl-ThPP + CO2 (R07601, EC 1.2.4.4). Catalysed by 2-oxoisovalerate dehydrogenase E1 component subunit alpha: bfmBAA; 2-oxoisovalerate dehydrogenase E1 component subunit beta: bfmBAB.
  Links 3-Methyl-1-hydroxybutyl-ThPP + Enzyme N6-(lipoyl)lysine and Thiamin diphosphate + [Dihydrolipoyllysine-residue (2-methylpropanoyl)transferase] S-(3-methylbutanoyl)dihydrolipoyllysine. 3-Methyl-1-hydroxybutyl-ThPP + Enzyme N6-(lipoyl)lysine <=> [Dihydrolipoyllysine-residue (2-methylpropanoyl)transferase] S-(3-methylbutanoyl)dihydrolipoyllysine + Thiamin diphosphate (R07602, EC 1.2.4.4). Catalysed by 2-oxoisovalerate dehydrogenase E1 component subunit alpha: bfmBAA; 2-oxoisovalerate dehydrogenase E1 component subunit beta: bfmBAB.
  Links Thiamin diphosphate + (S)-3-Methyl-2-oxopentanoic acid and 2-Methyl-1-hydroxybutyl-ThPP. (S)-3-Methyl-2-oxopentanoic acid + Thiamin diphosphate <=> 2-Methyl-1-hydroxybutyl-ThPP + CO2 (R07603, EC 1.2.4.4). Catalysed by 2-oxoisovalerate dehydrogenase E1 component subunit alpha: bfmBAA; 2-oxoisovalerate dehydrogenase E1 component subunit beta: bfmBAB.
  Links 2-Methyl-1-hydroxybutyl-ThPP + Enzyme N6-(lipoyl)lysine and Thiamin diphosphate + [Dihydrolipoyllysine-residue (2-methylpropanoyl)transferase] S-(2-methylbutanoyl)dihydrolipoyllysine. 2-Methyl-1-hydroxybutyl-ThPP + Enzyme N6-(lipoyl)lysine <=> [Dihydrolipoyllysine-residue (2-methylpropanoyl)transferase] S-(2-methylbutanoyl)dihydrolipoyllysine + Thiamin diphosphate (R07604, EC 1.2.4.4). Catalysed by 2-oxoisovalerate dehydrogenase E1 component subunit alpha: bfmBAA; 2-oxoisovalerate dehydrogenase E1 component subunit beta: bfmBAB.
  [Dihydrolipoyllysine-residue succinyltransferase] S-glutaryldihydrolipoyllysine => Enzyme N6-(dihydrolipoyl)lysine + Glutaryl-CoA. Glutaryl-CoA + Enzyme N6-(dihydrolipoyl)lysine <=> CoA + [Dihydrolipoyllysine-residue succinyltransferase] S-glutaryldihydrolipoyllysine (R02571, EC 2.3.1.61). Catalysed by 2-oxoglutarate dehydrogenase E2 component (dihydrolipoamide succinyltransferase): odhB (QI003_10475), odhB (QI003_13905).
  [Dihydrolipoyllysine-residue succinyltransferase] S-succinyldihydrolipoyllysine => Succinyl-CoA + Enzyme N6-(dihydrolipoyl)lysine. Succinyl-CoA + Enzyme N6-(dihydrolipoyl)lysine <=> CoA + [Dihydrolipoyllysine-residue succinyltransferase] S-succinyldihydrolipoyllysine (R02570, EC 2.3.1.61). Catalysed by 2-oxoglutarate dehydrogenase E2 component (dihydrolipoamide succinyltransferase): odhB.
  (R)-Lipoate => Lipoyl-AMP. ATP + (R)-Lipoate <=> Diphosphate + Lipoyl-AMP (R07770, EC 6.3.1.20). Catalysed by lipoate---protein ligase: lplJ (QI003_05580).
  Octanoic acid => [Lipoyl-carrier protein E2]-N6-octanoyl-L-lysine. ATP + Octanoic acid + Lipoyl-carrier protein E2 <=> [Lipoyl-carrier protein E2]-N6-octanoyl-L-lysine + AMP + Diphosphate (R12429, EC 6.3.1.20). Catalysed by lipoate---protein ligase: lplJ.
  (R)-Lipoate => Lipoylprotein. ATP + (R)-Lipoate + Glycine cleavage system H <=> Lipoylprotein + AMP + Diphosphate (R12433, EC 6.3.1.20). Catalysed by lipoate---protein ligase: lplJ.
  Dihydrolipoate => Dihydrolipoyl-AMP. ATP + Dihydrolipoate <=> Dihydrolipoyl-AMP + Diphosphate (R12434). Catalysed by lipoate---protein ligase: lplJ.
  (R)-Lipoate => Enzyme N6-(lipoyl)lysine. ATP + (R)-Lipoate + Lipoyl-carrier protein E2 <=> Enzyme N6-(lipoyl)lysine + AMP + Diphosphate (R12449, EC 6.3.1.20). Catalysed by lipoate---protein ligase: lplJ.

## Modules complete in this genome
  Glycine cleavage system (M00621)
  Pyruvate oxidation, pyruvate => acetyl-CoA (M00307)
  Lipoic acid biosynthesis, animals and bacteria, octanoyl-ACP => dihydrolipoyl-H => dihydrolipoyl-E2 (M00883)
